Coenzyme A biosynthesis in Cellulosimicrobium cellulans F16

Class: Cofactor biosynthesis. Proteins placed by automatic annotation (unreviewed entries).

Sub-pathway: CoA from (R)-pantothenate
Step 1 of 5: pantothenate kinase (EC 2.7.1.33). Genes: coaA (M768_05380, A0A0M0FCP4)
  (R)-pantothenate + ATP = (R)-4'-phosphopantothenate + ADP + H(+) [RHEA:16373]
Step 3 of 5: phosphopantothenoylcysteine decarboxylase (EC 4.1.1.36); phosphopantothenate--cysteine ligase (CTP) (EC 6.3.2.5). Genes: coaBC (M768_19945, A0A0M0F638)
  N-[(R)-4-phosphopantothenoyl]-L-cysteine + H(+) = (R)-4'-phosphopantetheine + CO2 [RHEA:16793]
  (R)-4'-phosphopantothenate + L-cysteine + CTP = N-[(R)-4-phosphopantothenoyl]-L-cysteine + CMP + diphosphate + H(+) [RHEA:19397]
Step 4 of 5: pantetheine-phosphate adenylyltransferase (EC 2.7.7.3). Genes: coaD (M768_16390, A0A0M0F385)
  (R)-4'-phosphopantetheine + ATP + H(+) = 3'-dephospho-CoA + diphosphate [RHEA:19801]
Step 5 of 5: dephospho-CoA kinase (EC 2.7.1.24). Genes: coaE (M768_12835, A0A0M0F7C4)
  3'-dephospho-CoA + ATP = ADP + CoA + H(+) [RHEA:18245]
